Pathway: Degradation of flavonoids - Alicyclobacillus acidocaldarius subsp. acidocaldarius DSM 446
KEGG pathway aac00946
Organism: Alicyclobacillus acidocaldarius subsp. acidocaldarius DSM 446 (Prokaryotes > Bacteria > Bacilli > Alicyclobacillus)
Projected from a reference pathway through KEGG orthologs, so not all of it need apply to this organism.
Class: Metabolism > Biosynthesis of other secondary metabolites

[Reactions]
- Daidzin => Daidzein. Daidzin + H2O <=> Daidzein + beta-D-Glucose (R13051, EC 3.2.1.21). Catalysed by beta-glucosidase: Aaci_0332; beta-glucosidase: Aaci_1895.
- Genistin => Genistein. Genistin + H2O <=> Genistein + beta-D-Glucose (R13052, EC 3.2.1.21). Catalysed by beta-glucosidase: Aaci_0332; beta-glucosidase: Aaci_1895.
- Isoquercitrin => Quercetin. Isoquercitrin + H2O <=> Quercetin + beta-D-Glucose (R13065, EC 3.2.1.21). Catalysed by beta-glucosidase: Aaci_0332; beta-glucosidase: Aaci_1895.
- Naringenin 7-O-beta-D-glucoside => Naringenin. Naringenin 7-O-beta-D-glucoside + H2O <=> Naringenin + beta-D-Glucose (R13081, EC 3.2.1.21). Catalysed by beta-glucosidase: Aaci_0332; beta-glucosidase: Aaci_1895.
